Organism: Kluyvera georgiana ATCC 51603. Proteins placed by automatic annotation (unreviewed entries).

Sub-pathway: dimethylallyl diphosphate from (2E)-4-hydroxy-3-methylbutenyl diphosphate
Step 1 of 1: 4-hydroxy-3-methylbut-2-enyl diphosphate reductase (EC 1.17.7.4). Genes: ispH (M989_03434, A0A1B7JNX5)
  isopentenyl diphosphate + 2 oxidized [2Fe-2S]-[ferredoxin] + H2O = (2E)-4-hydroxy-3-methylbut-2-enyl diphosphate + 2 reduced [2Fe-2S]-[ferredoxin] + 2 H(+) [RHEA:24488]
  dimethylallyl diphosphate + 2 oxidized [2Fe-2S]-[ferredoxin] + H2O = (2E)-4-hydroxy-3-methylbut-2-enyl diphosphate + 2 reduced [2Fe-2S]-[ferredoxin] + 2 H(+) [RHEA:24825]

Sub-pathway: dimethylallyl diphosphate from isopentenyl diphosphate
Step 1 of 1: isopentenyl-diphosphate Delta-isomerase (EC 5.3.3.2). Genes: idi (M989_00944, A0A1B7K5Y6)
  isopentenyl diphosphate = dimethylallyl diphosphate [RHEA:23284]

Pathway: dimethylallyl diphosphate biosynthesis (isoprenoid biosynthesis) in Kluyvera georgiana ATCC 51603.
